# Valine, leucine and isoleucine biosynthesis - Dokdonia sp. 4H-3-7-5
KEGG pathway kdi00290
Organism: Dokdonia sp. 4H-3-7-5 (Prokaryotes > Bacteria > Bacteroidota > Dokdonia)
Projected from a reference pathway through KEGG orthologs, so not all of it need apply to this organism.
Class: Metabolism > Amino acid metabolism

Valine/isoleucine biosynthesis, pyruvate => valine / 2-oxobutanoate => isoleucine (module M00019, complete in this genome)
(1) Pyruvate => (S)-2-Acetolactate. (S)-2-Acetolactate + CO2 <=> 2 Pyruvate (R00226, EC 2.2.1.6). Catalysed by acetolactate synthase I/II/III large subunit: Krodi_0335; acetolactate synthase I/III small subunit: Krodi_0334.
(2) (S)-2-Acetolactate <=> 3-Hydroxy-3-methyl-2-oxobutanoic acid (R05071, EC 1.1.1.86). Catalysed by ketol-acid reductoisomerase: Krodi_0333.
(3) 3-Hydroxy-3-methyl-2-oxobutanoic acid <=> (R)-2,3-Dihydroxy-3-methylbutanoate. (R)-2,3-Dihydroxy-3-methylbutanoate + NADP+ <=> 3-Hydroxy-3-methyl-2-oxobutanoic acid + NADPH + H+ (R04440, EC 1.1.1.86). Catalysed by ketol-acid reductoisomerase: Krodi_0333.
  Alternative to steps 2-3: (S)-2-Acetolactate => (R)-2,3-Dihydroxy-3-methylbutanoate. (R)-2,3-Dihydroxy-3-methylbutanoate + NADP+ <=> (S)-2-Acetolactate + NADPH + H+ (R04439, EC 1.1.1.86). Catalysed by ketol-acid reductoisomerase: Krodi_0333.
(4) (R)-2,3-Dihydroxy-3-methylbutanoate => 3-Methyl-2-oxobutanoic acid. (R)-2,3-Dihydroxy-3-methylbutanoate <=> 3-Methyl-2-oxobutanoic acid + H2O (R04441, EC 4.2.1.9). Catalysed by dihydroxy-acid dehydratase: Krodi_0336.
(5) 3-Methyl-2-oxobutanoic acid => L-Valine. L-Valine + 2-Oxoglutarate <=> 3-Methyl-2-oxobutanoic acid + L-Glutamate (R01214, EC 2.6.1.42). Catalysed by branched-chain amino acid aminotransferase: Krodi_0720, Krodi_0298.
(6) New starting compound: 2-Oxobutanoate => (S)-2-Aceto-2-hydroxybutanoate. Pyruvate + 2-Oxobutanoate <=> (S)-2-Aceto-2-hydroxybutanoate + CO2 (R08648, EC 2.2.1.6). Catalysed by acetolactate synthase I/II/III large subunit: Krodi_0335; acetolactate synthase I/III small subunit: Krodi_0334.
(7) (S)-2-Aceto-2-hydroxybutanoate <=> (R)-3-Hydroxy-3-methyl-2-oxopentanoate (R05069, EC 1.1.1.86). Catalysed by ketol-acid reductoisomerase: Krodi_0333.
(8) (R)-3-Hydroxy-3-methyl-2-oxopentanoate <=> (R)-2,3-Dihydroxy-3-methylpentanoate. (R)-2,3-Dihydroxy-3-methylpentanoate + NADP+ <=> (R)-3-Hydroxy-3-methyl-2-oxopentanoate + NADPH + H+ (R05068, EC 1.1.1.86). Catalysed by ketol-acid reductoisomerase: Krodi_0333.
(9) (R)-2,3-Dihydroxy-3-methylpentanoate => (S)-3-Methyl-2-oxopentanoic acid. (R)-2,3-Dihydroxy-3-methylpentanoate <=> (S)-3-Methyl-2-oxopentanoic acid + H2O (R05070, EC 4.2.1.9). Catalysed by dihydroxy-acid dehydratase: Krodi_0336.
(10) (S)-3-Methyl-2-oxopentanoic acid => L-Isoleucine. L-Isoleucine + 2-Oxoglutarate <=> (S)-3-Methyl-2-oxopentanoic acid + L-Glutamate (R02199, EC 2.6.1.42). Catalysed by branched-chain amino acid aminotransferase: Krodi_0720, Krodi_0298.

Leucine biosynthesis, 2-oxoisovalerate => 2-oxoisocaproate (module M00432, complete in this genome)
(1) 3-Methyl-2-oxobutanoic acid + Acetyl-CoA => alpha-Isopropylmalate. alpha-Isopropylmalate + CoA <=> Acetyl-CoA + 3-Methyl-2-oxobutanoic acid + H2O (R01213, EC 2.3.3.13). Catalysed by 2-isopropylmalate synthase: Krodi_2181.
(2) alpha-Isopropylmalate <=> (2R,3S)-3-Isopropylmalate. alpha-Isopropylmalate <=> 2-Isopropylmaleate + H2O (R03968, EC 4.2.1.33). Catalysed by 3-isopropylmalate/(R)-2-methylmalate dehydratase large subunit: Krodi_2180; 3-isopropylmalate/(R)-2-methylmalate dehydratase small subunit: Krodi_2179. Then: (2R,3S)-3-Isopropylmalate <=> 2-Isopropylmaleate + H2O (R04001, EC 4.2.1.33). Catalysed by 3-isopropylmalate/(R)-2-methylmalate dehydratase large subunit: Krodi_2180; 3-isopropylmalate/(R)-2-methylmalate dehydratase small subunit: Krodi_2179.
(3) (2R,3S)-3-Isopropylmalate => 4-Methyl-2-oxopentanoate. (2R,3S)-3-Isopropylmalate + NAD+ <=> (2S)-2-Isopropyl-3-oxosuccinate + NADH + H+ (R04426, EC 1.1.1.85). Catalysed by 3-isopropylmalate dehydrogenase: Krodi_2178. Then: 4-Methyl-2-oxopentanoate + CO2 <=> (2S)-2-Isopropyl-3-oxosuccinate (R01652). Non-enzymatic.

Isoleucine biosynthesis, pyruvate => 2-oxobutanoate (module M00535, partly present)
(1) Pyruvate => (R)-2-Methylmalate. Reaction R07399. No gene is listed for this step.
(2) (R)-2-Methylmalate => 2-Methylmaleate. (R)-2-Methylmalate <=> 2-Methylmaleate + H2O (R03896, EC 4.2.1.35). Catalysed by 3-isopropylmalate/(R)-2-methylmalate dehydratase large subunit: Krodi_2180; 3-isopropylmalate/(R)-2-methylmalate dehydratase small subunit: Krodi_2179.
(3) 2-Methylmaleate => D-erythro-3-Methylmalate. 2-Methylmaleate + H2O <=> D-erythro-3-Methylmalate (R03898, EC 4.2.1.35). Catalysed by 3-isopropylmalate/(R)-2-methylmalate dehydratase large subunit: Krodi_2180; 3-isopropylmalate/(R)-2-methylmalate dehydratase small subunit: Krodi_2179.
(4) D-erythro-3-Methylmalate => 2-Oxobutanoate. 2-Oxobutanoate + CO2 + NADH + H+ <=> D-erythro-3-Methylmalate + NAD+ (R00994, EC 1.1.1.85). Catalysed by 3-isopropylmalate dehydrogenase: Krodi_2178.

Further reactions
  L-Threonine => 2-Oxobutanoate. L-Threonine <=> 2-Oxobutanoate + Ammonia (R00996, EC 4.3.1.19). Catalysed by threonine dehydratase: Krodi_0332.
  L-Leucine <=> 4-Methyl-2-oxopentanoate. L-Leucine + 2-Oxoglutarate <=> 4-Methyl-2-oxopentanoate + L-Glutamate (R01090, EC 2.6.1.42). Catalysed by branched-chain amino acid aminotransferase: Krodi_0720, Krodi_0298.

Modules complete in this genome
  Valine/isoleucine biosynthesis, pyruvate => valine / 2-oxobutanoate => isoleucine (M00019)
  Isoleucine biosynthesis, threonine => 2-oxobutanoate => isoleucine (M00570)
  Leucine biosynthesis, 2-oxoisovalerate => 2-oxoisocaproate (M00432)
